Histidine metabolism in Tranquillimonas alkanivorans DSM 19547
Subsystem of EMBL GEMs Tranquillimonas alkanivorans DSM 19547, a genome-scale metabolic model of Tranquillimonas alkanivorans DSM 19547. It holds 11 reactions and 13 genes.
The model file names no subsystems; reactions are grouped by the subsystem or pathway that their identifiers have in BiGG, VMH, KEGG or MetaCyc, so a group may be only a fragment of its pathway.

reaction | equation | compartment | EC | gene rule | PMID
NFORGLUAH: N-Formyl-L-glutamate amidohydrolase | H2O + N-Formyl-L-glutamate → Formate + L-Glutamate + 2 H+ | cytosol | 3.5.1.68 | WP_093420576.1 | -
HSTPT: Histidinol-phosphate transaminase | L-Glutamate + 3-(Imidazol-4-yl)-2-oxopropyl phosphate → 2-Oxoglutarate + L-Histidinol phosphate | cytosol | 2.6.1.9 | WP_093419193.1 | -
HISTP: Histidinol-phosphatase | H2O + L-Histidinol phosphate → L-Histidinol + Phosphate | cytosol | 3.1.3.15 | WP_093421477.1 | -
HISTD: Histidinol dehydrogenase | H2O + L-Histidinol + 2 NAD+ → 3 H+ + L-Histidine + 2 NADH | cytosol | 1.1.1.23 | WP_093423560.1 | -
PRPPS: Phosphoribosylpyrophosphate synthetase | ATP + Alpha-D-Ribose 5-phosphate ⇌ AMP + H+ + 5-Phospho-alpha-D-ribose 1-diphosphate | cytosol | 2.7.6.1 | WP_093419281.1 or WP_093425961.1 | -
ATPPRT: ATP phosphoribosyltransferase | ATP + 5-Phospho-alpha-D-ribose 1-diphosphate → Diphosphate + 1-(5-Phosphoribosyl)-ATP | cytosol | 2.4.2.17 | WP_093425338.1 | -
PRATPP: Phosphoribosyl-ATP pyrophosphatase | H2O + 1-(5-Phosphoribosyl)-ATP → H+ + Diphosphate + 1-(5-Phosphoribosyl)-AMP | cytosol | 3.6.1.31 | WP_093421253.1 or WP_093422990.1 | -
PRAMPC: Phosphoribosyl-AMP cyclohydrolase | H2O + 1-(5-Phosphoribosyl)-AMP → 1-(5-Phosphoribosyl)-5-[(5-phosphoribosylamino)methylideneamino]imidazole-4-carboxamide | cytosol | 3.5.4.19 | WP_093421253.1 | -
PRMICI: 1-(5-phosphoribosyl)-5-[(5-phosphoribosylamino)methylideneamino)imidazole-4-carboxamide isomerase | 1-(5-Phosphoribosyl)-5-[(5-phosphoribosylamino)methylideneamino]imidazole-4-carboxamide ⇌ 5-[(5-phospho-1-deoxyribulos-1-ylamino)methylideneamino]-1-(5-phosphoribosyl)imidazole-4-carboxamide | cytosol | 5.3.1.16 | WP_093422984.1 | -
IG3PS: Imidazole-glycerol-3-phosphate synthase | L-Glutamine + 5-[(5-phospho-1-deoxyribulos-1-ylamino)methylideneamino]-1-(5-phosphoribosyl)imidazole-4-carboxamide → 5-Amino-1-(5-Phospho-D-ribosyl)imidazole-4-carboxamide + D-erythro-1-(Imidazol-4-yl)glycerol 3-phosphate + L-Glutamate + H+ | cytosol | 4.1.3.- | WP_093422979.1 and WP_093422987.1 | -
IGPDH: Imidazoleglycerol-phosphate dehydratase | D-erythro-1-(Imidazol-4-yl)glycerol 3-phosphate → H2O + 3-(Imidazol-4-yl)-2-oxopropyl phosphate | cytosol | 4.2.1.19 | WP_093422976.1 | -

Genes: WP_093425338.1, WP_093423560.1, WP_093421477.1, WP_093419193.1, WP_093422979.1, WP_093422987.1, WP_093422976.1, WP_093420576.1, WP_093421253.1, WP_093422990.1, WP_093422984.1, WP_093419281.1, WP_093425961.1